Organism: Zea mays
Source: MapMan bin assignment (PLAZA 5.0)

Genes assigned to this bin (3):
- LOC542686 (phytoene synthase 2)
- LOC109940986 (phytoene synthase 3, chloroplastic-like)
- LOC100136882 (yellow endosperm 1)

MapMan bin: Secondary metabolism > terpenoids > carotenoid biosynthesis > carotenes > phytoene synthase (PSY)
Identifier: 9.1.6.1.1
Parent bin: Secondary metabolism > terpenoids > carotenoid biosynthesis > carotenes
